Organism: Nibricoccus aquaticus HZ-65, genome GCF_002310495.1 (Verrucomicrobiota); 3 of 8 orthologous groups of one pathway present.

- UbiE, Ubiquinone/menaquinone biosynthesis C-methylase UbiE/MenG (COG2226): CMV30_RS01345 (WP_245844365.1, 235 aa), CMV30_RS11010 (WP_096057728.1, 249 aa), CMV30_RS12515 (WP_175414860.1, 245 aa), CMV30_RS12605 (WP_096056364.1, 269 aa), CMV30_RS12630 (WP_096056369.1, 243 aa), CMV30_RS15375 (WP_096056853.1, 276 aa), CMV30_RS15390 (WP_245844258.1, 270 aa), CMV30_RS15845 (WP_096056932.1, 310 aa)
- BioF, 7-keto-8-aminopelargonate synthetase (COG0156; EC 2.3.1.47): CMV30_RS13690 (WP_096056562.1, 398 aa)
- BirA2, Biotin-protein ligase (COG0340; EC 6.3.4.15): CMV30_RS03935 (WP_096054804.1, 329 aa)
Not found in this genome: CypX (COG2124), BioW (COG1424), BioA (COG0161), BioD (COG0132), BioB (COG0502)

Pathway or system: Biotin biosynthesis.
